KDO(2)-lipid A biosynthesis in Sphingomonas sanxanigenens DSM 19645 = NX02

Class: Glycolipid biosynthesis. Proteins placed by automatic annotation (unreviewed entries).

Other members. Genes: acpP (NX02_02435, W0A700), acpP (NX02_11595, W0A7Z4)
